UMP biosynthesis via salvage pathway in Plasmopara halstedii

Class: Pyrimidine metabolism. Proteins placed by automatic annotation (unreviewed entries).

Other members. Genes: A0A0N7L3A8, A0A0P1A7E9
